# Polyamine metabolism > polyamine conjugation > polyamine N-acetyltransferase (NATA)

Organism: Trochodendron aralioides
Source: MapMan bin assignment (PLAZA 5.0)

Genes assigned to this bin (2):
- TAR633G0023
- TAR636G2919

Identifier: 8.4.3
Parent bin: Polyamine metabolism > polyamine conjugation
